UDP-alpha-D-glucuronate biosynthesis in Anaerobium acetethylicum

Class: Nucleotide-sugar biosynthesis. Proteins placed by automatic annotation (unreviewed entries).

Sub-pathway: UDP-alpha-D-glucuronate from UDP-alpha-D-glucose
Step 1 of 1: UDP-glucose 6-dehydrogenase (EC 1.1.1.22). Genes: SAMN05421730_100435 (A0A1D3TRC4)
  UDP-alpha-D-glucose + 2 NAD(+) + H2O = UDP-alpha-D-glucuronate + 2 NADH + 3 H(+) [RHEA:23596]
